Protein biosynthesis > ribosome biogenesis > small ribosomal subunit (SSU) > SSU proteome > component RPS10
Pisum sativum, MapMan bin assignment (PLAZA 5.0)

Identifier: 17.1.3.1.11
Parent bin: Protein biosynthesis > ribosome biogenesis > small ribosomal subunit (SSU) > SSU proteome

Genes assigned to this bin (3):
- Psat0s5319g0040
- Psat2g183200
- Psat7g030640
